Organism: Thalassarche chlororhynchos. Proteins placed by automatic annotation (unreviewed entries).

Member: 2-(3-amino-3-carboxypropyl)histidine synthase (EC 2.5.1.108). Genes: Dph1 (THACHL_R03522, A0A7L3JNR8)
  L-histidyl-[translation elongation factor 2] + S-adenosyl-L-methionine = 2-[(3S)-amino-3-carboxypropyl]-L-histidyl-[translation elongation factor 2] + S-methyl-5'-thioadenosine + H(+) [RHEA:36783]
Other members. Genes: Dph2 (THACHL_R01966, A0A7L3J5L1)

Pathway: peptidyl-diphthamide biosynthesis (protein modification) in Thalassarche chlororhynchos.
